Organism: Sorghum bicolor
Source: MapMan bin assignment (PLAZA 5.0)

Genes assigned to this bin (1):
- LOC8084045 (18.8 kDa class V heat shock protein)

MapMan bin: Protein homeostasis > protein quality control > smallHsp holdase chaperone activities > class-C-V protein
Identifier: 19.1.8.5
Parent bin: Protein homeostasis > protein quality control > smallHsp holdase chaperone activities
